L-threonine degradation via oxydo-reductase pathway in Paramicrobacterium agarici

Class: Amino-acid degradation. Proteins placed by automatic annotation (unreviewed entries).

Sub-pathway: glycine from L-threonine
Step 2 of 2: glycine C-acetyltransferase (EC 2.3.1.29). Genes: kbl (ATJ78_0684, A0A2A9DV32)
  glycine + acetyl-CoA = (2S)-2-amino-3-oxobutanoate + CoA [RHEA:20736]
